A KEGG organism pathway
Organism: Enterococcus casseliflavus (Prokaryotes > Bacteria > Bacilli > Enterococcus)
Genes are placed on KEGG's reference pathway by orthology. The organism may not use every step.

## Reaction sequence 1
(1) Pantothenate => D-4'-Phosphopantothenate. ATP + Pantothenate <=> ADP + D-4'-Phosphopantothenate (R03018, EC 2.7.1.33). Catalysed by type I pantothenate kinase: ECBG_01361.
(2) D-4'-Phosphopantothenate => (R)-4'-Phosphopantothenoyl-L-cysteine. CTP + D-4'-Phosphopantothenate + L-Cysteine <=> CMP + Diphosphate + (R)-4'-Phosphopantothenoyl-L-cysteine (R04231, EC 6.3.2.5). Catalysed by phosphopantothenate---cysteine ligase (CTP): ECBG_02689.
(3) (R)-4'-Phosphopantothenoyl-L-cysteine => Pantetheine 4'-phosphate. (R)-4'-Phosphopantothenoyl-L-cysteine <=> Pantetheine 4'-phosphate + CO2 (R03269, EC 4.1.1.36). Catalysed by phosphopantothenoylcysteine decarboxylase: ECBG_02688.
(4) Pantetheine 4'-phosphate <=> Dephospho-CoA. ATP + Pantetheine 4'-phosphate <=> Diphosphate + Dephospho-CoA (R03035, EC 2.7.7.3). Catalysed by pantetheine-phosphate adenylyltransferase: ECBG_00858.
(5) Dephospho-CoA => CoA. ATP + Dephospho-CoA <=> ADP + CoA (R00130, EC 2.7.1.24). Catalysed by dephospho-CoA kinase: ECBG_00870.

## Further reactions
2-Dehydropantoate <=> (R)-Pantoate. (R)-Pantoate + NADP+ <=> 2-Dehydropantoate + NADPH + H+ (R02472, EC 1.1.1.169). Catalysed by 2-dehydropantoate 2-reductase: ECBG_02508.
L-Valine <=> 3-Methyl-2-oxobutanoic acid. L-Valine + 2-Oxoglutarate <=> 3-Methyl-2-oxobutanoic acid + L-Glutamate (R01214, EC 2.6.1.42). Catalysed by branched-chain amino acid aminotransferase: ECBG_02042.
CoA + Apo-[acyl-carrier protein] => Acyl-carrier protein + Adenosine 3',5'-bisphosphate. CoA + Apo-[acyl-carrier protein] <=> Adenosine 3',5'-bisphosphate + Acyl-carrier protein (R01625, EC 2.7.8.7). Catalysed by holo-[acyl-carrier protein] synthase: ECBG_02395.
Pyruvate => (S)-2-Acetolactate. (S)-2-Acetolactate + CO2 <=> 2 Pyruvate (R00226, EC 2.2.1.6). Catalysed by acetolactate synthase I/II/III large subunit: ECBG_01326, ECBG_01826; acetolactate synthase I/III small subunit: ECBG_01827.
(S)-2-Acetolactate => (R)-2,3-Dihydroxy-3-methylbutanoate. (R)-2,3-Dihydroxy-3-methylbutanoate + NADP+ <=> (S)-2-Acetolactate + NADPH + H+ (R04439, EC 1.1.1.86). Catalysed by ketol-acid reductoisomerase: ECBG_01828.
(R)-2,3-Dihydroxy-3-methylbutanoate => 3-Methyl-2-oxobutanoic acid. (R)-2,3-Dihydroxy-3-methylbutanoate <=> 3-Methyl-2-oxobutanoic acid + H2O (R04441, EC 4.2.1.9). Catalysed by dihydroxy-acid dehydratase: ECBG_01825.
Pantetheine => Pantetheine 4'-phosphate. ATP + Pantetheine <=> ADP + Pantetheine 4'-phosphate (R02971, EC 2.7.1.33). Catalysed by type I pantothenate kinase: ECBG_01361.
N-((R)-Pantothenoyl)-L-cysteine => (R)-4'-Phosphopantothenoyl-L-cysteine. ATP + N-((R)-Pantothenoyl)-L-cysteine <=> ADP + (R)-4'-Phosphopantothenoyl-L-cysteine (R04391, EC 2.7.1.33). Catalysed by type I pantothenate kinase: ECBG_01361.

Name of this pathway: Pantothenate and CoA biosynthesis - Enterococcus casseliflavus
KEGG pathway ecas00770
Class: Metabolism > Metabolism of cofactors and vitamins

## Modules complete in this genome
Valine/isoleucine biosynthesis, pyruvate => valine / 2-oxobutanoate => isoleucine (M00019)
Coenzyme A biosynthesis, pantothenate => CoA (M00120)
